# beta-Alanine metabolism - Aquihabitans daechungensis
KEGG pathway adae00410
Organism: Aquihabitans daechungensis (Prokaryotes > Bacteria > Actinomycetota > Aquihabitans)
Genes are placed on KEGG's reference pathway by orthology. The organism may not use every step.
Only part of this genome's gene assignments is listed here.
Class: Metabolism > Metabolism of other amino acids

[Reactions]
  beta-Alanine => Pantothenate. ATP + (R)-Pantoate + beta-Alanine <=> AMP + Diphosphate + Pantothenate (R02473, EC 6.3.2.1). Catalysed by pantoate--beta-alanine ligase: panC (ACE2AJ_13370).
  L-Aspartate => beta-Alanine. L-Aspartate <=> beta-Alanine + CO2 (R00489, EC 4.1.1.11). Catalysed by aspartate 1-decarboxylase: panD (ACE2AJ_13375).
